A KEGG organism pathway
Organism: Nostoc linckia (Prokaryotes > Bacteria > Cyanobacteriota > Nostoc)
Genes are placed on KEGG's reference pathway by orthology. The organism may not use every step.
Only part of this genome's gene assignments is listed here.

Reactions
Urea => CO2. Urea + H2O <=> CO2 + 2 Ammonia (R00131, EC 3.5.1.5). Catalysed by urease subunit alpha: NIES25_26970; urease subunit beta: NIES25_26940; urease subunit gamma: NIES25_26930.
Urea => HCO3-. Urea + 2 H2O <=> HCO3- + 2 Ammonia (R13420, EC 3.5.1.5). Catalysed by urease subunit alpha: NIES25_26970; urease subunit beta: NIES25_26940; urease subunit gamma: NIES25_26930.

Name of this pathway: Atrazine degradation - Nostoc linckia
KEGG pathway nlk00791
Class: Metabolism > Xenobiotics biodegradation and metabolism
